Organism: Cucumis sativus L.
Source: MapMan bin assignment (PLAZA 5.0)

Genes assigned to this bin (1):
- CsaV3_UNG209910

MapMan bin: Cellular respiration > oxidative phosphorylation > cytochrome c reductase complex > component cytochrome b
Identifier: 2.4.3.1
Parent bin: Cellular respiration > oxidative phosphorylation > cytochrome c reductase complex
